Carbohydrate-active enzymes of one genome, by CAZy family (locus or protein name [GenBank protein]).
Glycoside Hydrolases (GH) in 40 proteins; GlycosylTransferases (GT) in 51 proteins; Carbohydrate Esterases (CE) in 4 proteins; Carbohydrate-Binding Modules (CBM) in 5 proteins

GH1 (1): SAMN04488570_2007 [SDS49601.1]
GH2 (1): SAMN04488570_2047 [SDS51360.1]
GH3 (4): SAMN04488570_2089 [SDS53040.1]; SAMN04488570_2837 [SDS84292.1]; SAMN04488570_2849 [SDS84745.1]; SAMN04488570_3532 [SDT10274.1]
GH5 (1): SAMN04488570_0245 [SDR74715.1]
GH8 (1): SAMN04488570_0240 [SDR74596.1]
GH13 (7): SAMN04488570_0028 [SDR69039.1]; SAMN04488570_0184 [SDR72951.1]; SAMN04488570_2760 [SDS81351.1]; SAMN04488570_2763 [SDS81470.1]; SAMN04488570_3032 [SDS91836.1]; SAMN04488570_3716 [SDT16521.1]; SAMN04488570_3717 [SDT16558.1]
GH14 (1): SAMN04488570_1237 [SDS14736.1]
GH15 (2): SAMN04488570_2469 [SDS69625.1]; SAMN04488570_3539 [SDT10516.1]
GH18 (1): SAMN04488570_2223 [SDS59122.1]
GH23 (6): SAMN04488570_1693 [SDS35342.1]; SAMN04488570_1824 [SDS41398.1]; SAMN04488570_1878 [SDS43693.1]; SAMN04488570_1972 [SDS48126.1]; SAMN04488570_2014 [SDS49926.1]; SAMN04488570_2324 [SDS63365.1]
GH26 (1): SAMN04488570_2232 [SDS59482.1]
GH39 (1): SAMN04488570_3331 [SDT02826.1]
GH42 (1): SAMN04488570_0139 [SDR71831.1]
GH63 (1): SAMN04488570_2431 [SDS68024.1]
GH65 (1): SAMN04488570_2743 [SDS80660.1]
GH77 (1): SAMN04488570_1689 [SDS35162.1]
GH92 (1): SAMN04488570_1466 [SDS25200.1]
GH114 (1): SAMN04488570_0129 [SDR71555.1]
GH127 (1): SAMN04488570_2460 [SDS69300.1]
GHnc (2): SAMN04488570_1662 (fragment) [SDS33906.1]; SAMN04488570_3333 [SDT02895.1]
GT2 (25): SAMN04488570_0243 [SDR74663.1]; SAMN04488570_0244 [SDR74685.1]; SAMN04488570_0592 [SDR86506.1]; SAMN04488570_0595 [SDR86633.1]; SAMN04488570_0636 [SDR88408.1]; SAMN04488570_0692 [SDR90815.1]; SAMN04488570_0693 [SDR90855.1]; SAMN04488570_0749 [SDR93145.1]; SAMN04488570_0908 [SDR99957.1]; SAMN04488570_0934 [SDS01077.1]; SAMN04488570_1532 [SDS28201.1]; SAMN04488570_1554 [SDS29183.1]; SAMN04488570_1750 [SDS37973.1]; SAMN04488570_2227 [SDS59299.1]; SAMN04488570_2233 [SDS59512.1]; SAMN04488570_2369 [SDS65303.1]; SAMN04488570_2667 [SDS77573.1]; SAMN04488570_2749 [SDS80920.1]; SAMN04488570_2894 [SDS86550.1]; SAMN04488570_3301 [SDT01655.1]; SAMN04488570_3304 [SDT01769.1]; SAMN04488570_3305 [SDT01801.1]; SAMN04488570_3325 [SDT02597.1]; SAMN04488570_3550 [SDT10935.1]; SAMN04488570_3643 [SDT14117.1]
GT2+GT2 (1): SAMN04488570_1541 [SDS28629.1]
GT4 (16): SAMN04488570_0596 [SDR86667.1]; SAMN04488570_0675 [SDR90121.1]; SAMN04488570_1242 [SDS14971.1]; SAMN04488570_1416 [SDS22860.1]; SAMN04488570_1552 [SDS29082.1]; SAMN04488570_1649 [SDS33344.1]; SAMN04488570_2224 [SDS59157.1]; SAMN04488570_2262 [SDS60692.1]; SAMN04488570_2370 [SDS65351.1]; SAMN04488570_3084 [SDS93755.1]; SAMN04488570_3306 [SDT01827.1]; SAMN04488570_3307 [SDT01870.1]; SAMN04488570_3330 [SDT02793.1]; SAMN04488570_3332 [SDT02861.1]; SAMN04488570_3354 [SDT03620.1]; SAMN04488570_3860 [SDT21181.1]
GT6 (1): SAMN04488570_3302 [SDT01691.1]
GT11 (1): SAMN04488570_3303 [SDT01726.1]
GT20 (1): SAMN04488570_3398 [SDT05185.1]
GT26 (1): SAMN04488570_3308 [SDT01910.1]
GT28 (1): SAMN04488570_0087 [SDR70531.1]
GT35 (1): SAMN04488570_3718 [SDT16627.1]
GT39 (1): SAMN04488570_1828 [SDS41551.1]
GT51 (2): SAMN04488570_2521 [SDS71746.1]; SAMN04488570_2941 [SDS88312.1]
CE3 (1): SAMN04488570_0852 [SDR97418.1]
CE14 (3): SAMN04488570_1968 [SDS47903.1]; SAMN04488570_2036 [SDS50887.1]; SAMN04488570_3083 [SDS93729.1]
CBM48+GH13 (4): SAMN04488570_3031 [SDS91800.1]; SAMN04488570_3033 [SDS91876.1]; SAMN04488570_3714 [SDT16448.1]; SAMN04488570_3720 [SDT16666.1]
CBM50 (1): SAMN04488570_1505 [SDS27023.1]

Name of this entry: Marmoricola scoriae DSM 22127.